L-histidine biosynthesis in Nocardia brasiliensis ATCC 700358

Class: Amino-acid biosynthesis. Proteins placed by automatic annotation (unreviewed entries).

Sub-pathway: L-histidine from 5-phospho-alpha-D-ribose 1-diphosphate
Step 1 of 9: ATP phosphoribosyltransferase (EC 2.4.2.17). Genes: hisG (O3I_027040, K0F115)
  1-(5-phospho-beta-D-ribosyl)-ATP + diphosphate = 5-phospho-alpha-D-ribose 1-diphosphate + ATP [RHEA:18473]
Step 2 of 9: phosphoribosyl-ATP diphosphatase (EC 3.6.1.31). Genes: hisE (O3I_027045, K0EUB7)
  1-(5-phospho-beta-D-ribosyl)-ATP + H2O = 1-(5-phospho-beta-D-ribosyl)-5'-AMP + diphosphate + H(+) [RHEA:22828]
Step 3 of 9: phosphoribosyl-AMP cyclohydrolase (EC 3.5.4.19); phosphoribosyl-ATP diphosphatase (EC 3.6.1.31). Genes: hisI (O3I_012375, K0EXX4)
  1-(5-phospho-beta-D-ribosyl)-5'-AMP + H2O = 1-(5-phospho-beta-D-ribosyl)-5-[(5-phospho-beta-D-ribosylamino)methylideneamino]imidazole-4-carboxamide [RHEA:20049]
  1-(5-phospho-beta-D-ribosyl)-ATP + H2O = 1-(5-phospho-beta-D-ribosyl)-5'-AMP + diphosphate + H(+) [RHEA:22828]
Step 4 of 9: 1-(5-phosphoribosyl)-5-[(5-phosphoribosylamino)methylideneamino]imidazole-4-carboxamide isomerase (EC 5.3.1.16). Genes: hisA (O3I_012345, K0EU76)
  1-(5-phospho-beta-D-ribosyl)-5-[(5-phospho-beta-D-ribosylamino)methylideneamino]imidazole-4-carboxamide = 5-[(5-phospho-1-deoxy-D-ribulos-1-ylimino)methylamino]-1-(5-phospho-beta-D-ribosyl)imidazole-4-carboxamide [RHEA:15469]
Step 5 of 9: imidazole glycerol-phosphate synthase (EC 4.3.2.10). Genes: hisF (O3I_012355, K0ESH4)
  5-[(5-phospho-1-deoxy-D-ribulos-1-ylimino)methylamino]-1-(5-phospho-beta-D-ribosyl)imidazole-4-carboxamide + L-glutamine = D-erythro-1-(imidazol-4-yl)glycerol 3-phosphate + 5-amino-1-(5-phospho-beta-D-ribosyl)imidazole-4-carboxamide + L-glutamate + H(+) [RHEA:24793]
Step 5 of 9: imidazole glycerol-phosphate synthase (EC 4.3.2.10); glutaminase (EC 3.5.1.2). Genes: hisH (O3I_012330, K0ESH0)
  5-[(5-phospho-1-deoxy-D-ribulos-1-ylimino)methylamino]-1-(5-phospho-beta-D-ribosyl)imidazole-4-carboxamide + L-glutamine = D-erythro-1-(imidazol-4-yl)glycerol 3-phosphate + 5-amino-1-(5-phospho-beta-D-ribosyl)imidazole-4-carboxamide + L-glutamate + H(+) [RHEA:24793]
  L-glutamine + H2O = L-glutamate + NH4(+) [RHEA:15889]
Step 6 of 9: imidazoleglycerol-phosphate dehydratase (EC 4.2.1.19). Genes: hisB (O3I_012325, K0EXW4)
  D-erythro-1-(imidazol-4-yl)glycerol 3-phosphate = 3-(imidazol-4-yl)-2-oxopropyl phosphate + H2O [RHEA:11040]
Step 7 of 9: histidinol-phosphate transaminase (EC 2.6.1.9). Genes: hisC (O3I_012320, K0EU71)
  L-histidinol phosphate + 2-oxoglutarate = 3-(imidazol-4-yl)-2-oxopropyl phosphate + L-glutamate [RHEA:23744]
Step 8 of 9: histidinol-phosphatase (EC 3.1.3.15). Genes: O3I_034155 (K0F643)
  L-histidinol phosphate + H2O = L-histidinol + phosphate [RHEA:14465]
Step 9 of 9: histidinol dehydrogenase (EC 1.1.1.23). Genes: hisD (O3I_012315, K0ETK3)
  L-histidinol + 2 NAD(+) + H2O = L-histidine + 2 NADH + 3 H(+) [RHEA:20641]
